MapMan bin: Redox homeostasis > enzymatic reactive oxygen scavenging > superoxide dismutase activities
Species: Schrenkiella parvula
Database: MapMan bin assignment (PLAZA 5.0)
Identifier: 10.2.1
Parent bin: Redox homeostasis > enzymatic reactive oxygen scavenging
Child terms with annotated genes: Redox homeostasis > enzymatic reactive oxygen scavenging > superoxide dismutase activities > iron superoxide dismutase (FSD) (3); Redox homeostasis > enzymatic reactive oxygen scavenging > superoxide dismutase activities > manganese superoxide dismutase (MSD) (2); Redox homeostasis > enzymatic reactive oxygen scavenging > superoxide dismutase activities > copper/zinc superoxide dismutase (CSD) (3); Redox homeostasis > enzymatic reactive oxygen scavenging > superoxide dismutase activities > copper chaperone (CCS) (1)

Redox homeostasis > enzymatic reactive oxygen scavenging > superoxide dismutase activities > iron superoxide dismutase (FSD) (3):
Sp7g23090 Sp6g13290 Sp2g23840

Redox homeostasis > enzymatic reactive oxygen scavenging > superoxide dismutase activities > manganese superoxide dismutase (MSD) (2):
- Sp3g09250
- Sp5g06160

Redox homeostasis > enzymatic reactive oxygen scavenging > superoxide dismutase activities > copper/zinc superoxide dismutase (CSD) (3):
Sp4g11000, Sp1g07470, Sp6g26210

Redox homeostasis > enzymatic reactive oxygen scavenging > superoxide dismutase activities > copper chaperone (CCS) (1):
- Sp1g11100
